# Peptidoglycan biosynthesis - Streptococcus intermedius JTH08
KEGG pathway sie00550
Organism: Streptococcus intermedius JTH08 (Prokaryotes > Bacteria > Bacilli > Streptococcus)
Projected from a reference pathway through KEGG orthologs, so not all of it need apply to this organism.
Class: Metabolism > Glycan biosynthesis and metabolism

[Reactions]
* UDP-N-acetyl-alpha-D-glucosamine => UDP-N-acetyl-3-(1-carboxyvinyl)-D-glucosamine. Phosphoenolpyruvate + UDP-N-acetyl-alpha-D-glucosamine <=> UDP-N-acetyl-3-(1-carboxyvinyl)-D-glucosamine + Orthophosphate (R00660, EC 2.5.1.7). Catalysed by UDP-N-acetylglucosamine 1-carboxyvinyltransferase: SCIM_0905, murA (SCIM_1101).
* UDP-N-acetyl-3-(1-carboxyvinyl)-D-glucosamine => UDP-N-acetylmuramate. UDP-N-acetylmuramate + NAD+ <=> UDP-N-acetyl-3-(1-carboxyvinyl)-D-glucosamine + NADH + H+ (R03191, EC 1.3.1.98). Catalysed by UDP-N-acetylmuramate dehydrogenase: murB (SCIM_0978).
* UDP-N-acetylmuramate => UDP-N-acetylmuramoyl-L-alanine. ATP + UDP-N-acetylmuramate + L-Alanine <=> ADP + Orthophosphate + UDP-N-acetylmuramoyl-L-alanine (R03193, EC 6.3.2.8). Catalysed by UDP-N-acetylmuramate--alanine ligase: murC (SCIM_1224).
* UDP-N-acetylmuramoyl-L-alanine => UDP-N-acetylmuramoyl-L-alanyl-D-glutamate. ATP + UDP-N-acetylmuramoyl-L-alanine + D-Glutamate <=> ADP + Orthophosphate + UDP-N-acetylmuramoyl-L-alanyl-D-glutamate (R02783, EC 6.3.2.9). Catalysed by UDP-N-acetylmuramoylalanine--D-glutamate ligase: murD (SCIM_0407).
* UDP-N-acetylmuramoyl-L-alanyl-D-glutamate => UDP-N-acetylmuramoyl-L-alanyl-gamma-D-glutamyl-L-lysine. ATP + UDP-N-acetylmuramoyl-L-alanyl-D-glutamate + L-Lysine <=> ADP + Orthophosphate + UDP-N-acetylmuramoyl-L-alanyl-gamma-D-glutamyl-L-lysine (R02786, EC 6.3.2.7). Catalysed by UDP-N-acetylmuramoyl-L-alanyl-D-glutamate-L-lysine ligase: murE (SCIM_0429).
* UDP-N-acetylmuramoyl-L-alanyl-gamma-D-glutamyl-L-lysine + D-Alanyl-D-alanine => UDPMurNAc(oyl-L-Ala-D-gamma-Glu-L-Lys-D-Ala-D-Ala). ATP + UDP-N-acetylmuramoyl-L-alanyl-gamma-D-glutamyl-L-lysine + D-Alanyl-D-alanine <=> ADP + Orthophosphate + UDPMurNAc(oyl-L-Ala-D-gamma-Glu-L-Lys-D-Ala-D-Ala) (R04573, EC 6.3.2.10). Catalysed by UDP-N-acetylmuramoyl-tripeptide--D-alanyl-D-alanine ligase: murF (SCIM_1162).
* UDPMurNAc(oyl-L-Ala-D-gamma-Glu-L-Lys-D-Ala-D-Ala) + di-trans,poly-cis-Undecaprenyl phosphate => MurAc(oyl-L-Ala-D-gamma-Glu-L-Lys-D-Ala-D-Ala)-diphospho-undecaprenol. UDPMurNAc(oyl-L-Ala-D-gamma-Glu-L-Lys-D-Ala-D-Ala) + di-trans,poly-cis-Undecaprenyl phosphate <=> UMP + MurAc(oyl-L-Ala-D-gamma-Glu-L-Lys-D-Ala-D-Ala)-diphospho-undecaprenol (R05629, EC 2.7.8.13). Catalysed by phospho-N-acetylmuramoyl-pentapeptide-transferase: mraY (SCIM_0321).
* MurAc(oyl-L-Ala-D-gamma-Glu-L-Lys-D-Ala-D-Ala)-diphospho-undecaprenol => Undecaprenyl-diphospho-N-acetylmuramoyl-(N-acetylglucosamine)-L-alanyl-gamma-D-glutamyl-L-lysyl-D-alanyl-D-alanine. MurAc(oyl-L-Ala-D-gamma-Glu-L-Lys-D-Ala-D-Ala)-diphospho-undecaprenol + UDP-N-acetyl-alpha-D-glucosamine <=> Undecaprenyl-diphospho-N-acetylmuramoyl-(N-acetylglucosamine)-L-alanyl-gamma-D-glutamyl-L-lysyl-D-alanyl-D-alanine + UDP (R05662, EC 2.4.1.227). Catalysed by UDP-N-acetylglucosamine--N-acetylmuramyl-(pentapeptide) pyrophosphoryl-undecaprenol N-acetylglucosamine transferase: murG (SCIM_0408).
* Undecaprenyl-diphospho-N-acetylmuramoyl-(N-acetylglucosamine)-L-alanyl-gamma-D-glutamyl-L-lysyl-D-alanyl-D-alanine => Undecaprenyl-diphospho-N-acetylmuramoyl-(N-acetylglucosamine)-L-alanyl-D-isoglutaminyl-L-lysyl-D-alanyl-D-alanine. ATP + Undecaprenyl-diphospho-N-acetylmuramoyl-(N-acetylglucosamine)-L-alanyl-gamma-D-glutamyl-L-lysyl-D-alanyl-D-alanine + Ammonia <=> ADP + Orthophosphate + Undecaprenyl-diphospho-N-acetylmuramoyl-(N-acetylglucosamine)-L-alanyl-D-isoglutaminyl-L-lysyl-D-alanyl-D-alanine (R05030, EC 6.3.5.13). Catalysed by lipid II isoglutaminyl synthase (glutamine-hydrolysing): cobQ (SCIM_1001); lipid II isoglutaminyl synthase (glutamine-hydrolysing): SCIM_1000.
* Undecaprenyl-diphospho-N-acetylmuramoyl-(N-acetylglucosamine)-L-alanyl-gamma-D-glutamyl-L-lysyl-D-alanyl-D-alanine => Undecaprenyl-diphospho-N-acetylmuramoyl-(N-acetylglucosamine)-L-alanyl-gamma-D-glutamyl-L-lysyl-(L-alanyl)-D-alanyl-D-alanine. L-Alanyl-tRNA + Undecaprenyl-diphospho-N-acetylmuramoyl-(N-acetylglucosamine)-L-alanyl-gamma-D-glutamyl-L-lysyl-D-alanyl-D-alanine <=> tRNA(Ala) + Undecaprenyl-diphospho-N-acetylmuramoyl-(N-acetylglucosamine)-L-alanyl-gamma-D-glutamyl-L-lysyl-(L-alanyl)-D-alanyl-D-alanine (R08779, EC 2.3.2.10). Catalysed by serine/alanine adding enzyme: murM (SCIM_0530).
* Undecaprenyl-diphospho-N-acetylmuramoyl-(N-acetylglucosamine)-L-alanyl-gamma-D-glutamyl-L-lysyl-(L-alanyl)-D-alanyl-D-alanine => Undecaprenyl-diphospho-N-acetylmuramoyl-(N-acetylglucosamine)-L-alanyl-gamma-D-glutamyl-L-lysyl-(L-alanyl-L-alanyl)-D-alanyl-D-alanine. L-Alanyl-tRNA + Undecaprenyl-diphospho-N-acetylmuramoyl-(N-acetylglucosamine)-L-alanyl-gamma-D-glutamyl-L-lysyl-(L-alanyl)-D-alanyl-D-alanine <=> tRNA(Ala) + Undecaprenyl-diphospho-N-acetylmuramoyl-(N-acetylglucosamine)-L-alanyl-gamma-D-glutamyl-L-lysyl-(L-alanyl-L-alanyl)-D-alanyl-D-alanine (R08780, EC 2.3.2.-). Catalysed by alanine adding enzyme: SCIM_0529.
* UDP-N-acetylmuramoyl-L-alanyl-gamma-D-glutamyl-meso-2,6-diaminopimelate + D-Alanyl-D-alanine => UDP-N-acetylmuramoyl-L-alanyl-D-glutamyl-6-carboxy-L-lysyl-D-alanyl-D-alanine. ATP + UDP-N-acetylmuramoyl-L-alanyl-gamma-D-glutamyl-meso-2,6-diaminopimelate + D-Alanyl-D-alanine <=> ADP + Orthophosphate + UDP-N-acetylmuramoyl-L-alanyl-D-glutamyl-6-carboxy-L-lysyl-D-alanyl-D-alanine (R04617, EC 6.3.2.10). Catalysed by UDP-N-acetylmuramoyl-tripeptide--D-alanyl-D-alanine ligase: murF.
* UDP-N-acetylmuramoyl-L-alanyl-D-glutamyl-6-carboxy-L-lysyl-D-alanyl-D-alanine + di-trans,poly-cis-Undecaprenyl phosphate => Undecaprenyl-diphospho-N-acetylmuramoyl-L-alanyl-D-glutamyl-meso-2,6-diaminopimeloyl-D-alanyl-D-alanine. UDP-N-acetylmuramoyl-L-alanyl-D-glutamyl-6-carboxy-L-lysyl-D-alanyl-D-alanine + di-trans,poly-cis-Undecaprenyl phosphate <=> UMP + Undecaprenyl-diphospho-N-acetylmuramoyl-L-alanyl-D-glutamyl-meso-2,6-diaminopimeloyl-D-alanyl-D-alanine (R05630, EC 2.7.8.13). Catalysed by phospho-N-acetylmuramoyl-pentapeptide-transferase: mraY.
* Undecaprenyl-diphospho-N-acetylmuramoyl-L-alanyl-D-glutamyl-meso-2,6-diaminopimeloyl-D-alanyl-D-alanine => Undecaprenyl-diphospho-N-acetylmuramoyl-(N-acetylglucosamine)-L-alanyl-D-glutamyl-meso-2,6-diaminopimeloyl-D-alanyl-D-alanine. Undecaprenyl-diphospho-N-acetylmuramoyl-L-alanyl-D-glutamyl-meso-2,6-diaminopimeloyl-D-alanyl-D-alanine + UDP-N-acetyl-alpha-D-glucosamine <=> Undecaprenyl-diphospho-N-acetylmuramoyl-(N-acetylglucosamine)-L-alanyl-D-glutamyl-meso-2,6-diaminopimeloyl-D-alanyl-D-alanine + UDP (R05032, EC 2.4.1.227). Catalysed by UDP-N-acetylglucosamine--N-acetylmuramyl-(pentapeptide) pyrophosphoryl-undecaprenol N-acetylglucosamine transferase: murG.
* UDP-N-acetyl-3-(1-carboxyvinyl)-D-glucosamine => UDP-N-acetylmuramate. UDP-N-acetylmuramate + NADP+ <=> UDP-N-acetyl-3-(1-carboxyvinyl)-D-glucosamine + NADPH + H+ (R03192, EC 1.3.1.98). Catalysed by UDP-N-acetylmuramate dehydrogenase: murB.
* D-Alanine <=> D-Alanyl-D-alanine. ATP + 2 D-Alanine <=> ADP + Orthophosphate + D-Alanyl-D-alanine (R01150, EC 6.3.2.4). Catalysed by D-alanine-D-alanine ligase: ddlA (SCIM_1163).
* di-trans,poly-cis-Undecaprenol => di-trans,poly-cis-Undecaprenyl phosphate. ATP + di-trans,poly-cis-Undecaprenol <=> ADP + di-trans,poly-cis-Undecaprenyl phosphate (R05626, EC 2.7.1.66). Catalysed by undecaprenol kinase: dgk (SCIM_0926).
* trans,trans-Farnesyl diphosphate => di-trans,poly-cis-Undecaprenyl diphosphate. trans,trans-Farnesyl diphosphate + 8 Isopentenyl diphosphate <=> di-trans,poly-cis-Undecaprenyl diphosphate + 8 Diphosphate (R06447, EC 2.5.1.31). Catalysed by undecaprenyl diphosphate synthase: uppS (SCIM_1477).
* di-trans,poly-cis-Undecaprenyl diphosphate => di-trans,poly-cis-Undecaprenyl phosphate. di-trans,poly-cis-Undecaprenyl diphosphate + H2O <=> di-trans,poly-cis-Undecaprenyl phosphate + Orthophosphate (R05627, EC 3.6.1.27). Catalysed by undecaprenyl-diphosphatase: bacA (SCIM_0339); undecaprenyl-diphosphatase: SCIM_1201.

[Other genes on the map]
* pbp1a (SCIM_0357): penicillin-binding protein 1A [K05366; EC 2.4.99.28, 3.4.16.4]
* pbp2A (SCIM_0099): penicillin-binding protein 2A [K12555; EC 2.4.99.28, 3.4.16.4]
* pbp3 (SCIM_0346): penicillin-binding protein 3 [K07258; EC 3.4.16.4]
* SCIM_1344: D-alanyl-D-alanine carboxypeptidase homolog [K07260; EC 3.4.17.14]
* pbp1b (SCIM_1509): penicillin-binding protein 1B [K03693]
* pbp2b (SCIM_1165): penicillin-binding protein 2B [K00687]
* pbpX (SCIM_0320): penicillin-binding protein 2X homolog [K12556]
